# Streptomycin biosynthesis - Gemella haemolysans
KEGG pathway gha00521
Organism: Gemella haemolysans (Prokaryotes > Bacteria > Bacilli > Gemella)
Derived from the reference map by orthology, which does not show that the pathway is active here.
Only part of this genome's gene assignments is listed here.
Class: Metabolism > Biosynthesis of other secondary metabolites

Reactions
  dTDP-glucose => dTDP-4-oxo-6-deoxy-D-glucose. dTDP-glucose <=> dTDP-4-oxo-6-deoxy-D-glucose + H2O (R06513, EC 4.2.1.46). Catalysed by dTDP-glucose 4,6-dehydratase: rmlB (NCTC10459_00082).
  dTDP-4-oxo-6-deoxy-D-glucose <=> dTDP-4-dehydro-beta-L-rhamnose (R06514, EC 5.1.3.13). Catalysed by dTDP-4-dehydrorhamnose 3,5-epimerase: rfbC_1 (NCTC10459_00081), rfbC_2 (NCTC10459_00247).
  D-Glucose 1-phosphate <=> D-Glucose 6-phosphate (R08639, EC 5.4.2.2). Catalysed by phosphoglucomutase: pgcA (NCTC10459_00516).
